Organism: Saccharopolyspora karakumensis. Proteins placed by automatic annotation (unreviewed entries).

Sub-pathway: 7,8-diaminononanoate from 8-amino-7-oxononanoate (SAM route)
Step 1 of 1: adenosylmethionine--8-amino-7-oxononanoate transaminase (EC 2.6.1.62). Genes: bioA (E1202_07360, A0A4R5BXD8)
  (8S)-8-amino-7-oxononanoate + S-adenosyl-L-methionine = S-adenosyl-4-methylsulfanyl-2-oxobutanoate + (7R,8S)-7,8-diammoniononanoate [RHEA:16861]

Sub-pathway: biotin from 7,8-diaminononanoate
Step 1 of 2: dethiobiotin synthase (EC 6.3.3.3). Genes: bioD (E1202_07370, A0A4V2YY03)
  (7R,8S)-7,8-diammoniononanoate + CO2 + ATP = (4R,5S)-dethiobiotin + ADP + phosphate + 3 H(+) [RHEA:15805]
Step 2 of 2: biotin synthase (EC 2.8.1.6). Genes: bioB (E1202_07355, A0A4R5C271)
  (4R,5S)-dethiobiotin + (sulfur carrier)-SH + 2 reduced [2Fe-2S]-[ferredoxin] + 2 S-adenosyl-L-methionine = (sulfur carrier)-H + biotin + 2 5'-deoxyadenosine + 2 L-methionine + 2 oxidized [2Fe-2S]-[ferredoxin] [RHEA:22060]

Pathway: biotin biosynthesis (cofactor biosynthesis) in Saccharopolyspora karakumensis.
